Organism: Genlisea aurea. Proteins placed by automatic annotation (unreviewed entries).

Sub-pathway: sucrose from D-fructose 6-phosphate and UDP-alpha-D-glucose
Step 1 of 2: sucrose-phosphate synthase (EC 2.4.1.14). Genes: M569_05029 (S8CSE9), M569_03021 (S8CWE2)
  beta-D-fructose 6-phosphate + UDP-alpha-D-glucose = sucrose 6(F)-phosphate + UDP + H(+) [RHEA:22172]
Step 2 of 2: sucrose-phosphate phosphatase (EC 3.1.3.24). Genes: M569_01305 (S8D7N3)
  sucrose 6(F)-phosphate + H2O = sucrose + phosphate [RHEA:19289]

Pathway: sucrose biosynthesis (glycan biosynthesis) in Genlisea aurea.
